# Photosynthesis > photophosphorylation > photosystem II > PS-II complex > component PsbJ

Organism: Brassica napus
Source: MapMan bin assignment (PLAZA 5.0)

Genes assigned to this bin (1):
- BNapus_Darmor_BZH_scaffold_287p00160

Identifier: 1.1.1.2.4
Parent bin: Photosynthesis > photophosphorylation > photosystem II > PS-II complex
